Organism: Papilio xuthus. Proteins placed by automatic annotation (unreviewed entries).

Sub-pathway: acetoacetate and fumarate from L-phenylalanine
Step 1 of 6: phenylalanine 4-monooxygenase (EC 1.14.16.1). Genes: PAH (Q2V0P9), RR46_04381 (A0A194PMU5)
  (6R)-L-erythro-5,6,7,8-tetrahydrobiopterin + L-phenylalanine + O2 = (4aS,6R)-4a-hydroxy-L-erythro-5,6,7,8-tetrahydrobiopterin + L-tyrosine [RHEA:20273]
Step 2 of 6: tyrosine transaminase (EC 2.6.1.5); aromatic-amino-acid transaminase (EC 2.6.1.57). Genes: I4DJH1, RR46_04670 (A0A194PZD4)
  L-tyrosine + 2-oxoglutarate = 3-(4-hydroxyphenyl)pyruvate + L-glutamate [RHEA:15093]
Step 4 of 6: homogentisate 1,2-dioxygenase (EC 1.13.11.5). Genes: RR46_02509 (A0A194QH24)
  homogentisate + O2 = 4-maleylacetoacetate + H(+) [RHEA:15449]
Step 5 of 6: maleylacetoacetate isomerase (EC 5.2.1.2). Genes: RR46_09004 (A0A194PWN1)
  4-maleylacetoacetate = 4-fumarylacetoacetate [RHEA:14817]
Step 5 of 6: maleylacetoacetate isomerase (EC 5.2.1.2); glutathione transferase (EC 2.5.1.18). Genes: RR46_08549 (A0A194Q7J6)
  4-maleylacetoacetate = 4-fumarylacetoacetate [RHEA:14817]
  RX + glutathione = an S-substituted glutathione + a halide anion + H(+) [RHEA:16437]
Step 6 of 6: fumarylacetoacetase (EC 3.7.1.2). Genes: RR46_08125 (A0A194Q9Y2)
  4-fumarylacetoacetate + H2O = acetoacetate + fumarate + H(+) [RHEA:10244]

Pathway: L-phenylalanine degradation (amino-acid degradation) in Papilio xuthus.
